# MRPL49
Organism: Homo sapiens

Predicted complexes listed under this subunit:
1. B2CML4, MRPL49, RBMS2, RBM45, FUBP3, STRBP, HELZ2 [hu.MAP3]
2. CALU, PTBP3, GAA, PC, MTHFD1, CDH2, PRPH, MATR3, MRPL49, CAVIN3, SARS2, IARS2, PPT2, NENF [Havugimana2012]